Circadian rhythm

Organism: Oryza minuta
Source: Plant Reactome R-OMI-8933811; GO: circadian rhythm (GO:0007623)

Inferred computationally, by protein orthology, from the curated rice pathway; names of forms and residue numbers follow that pathway's proteins.

Steps (the source gives no order; links and order are inferred where one step's product is used by another):

Step 1: conversion of active PHYA into inactive PHYA
Homologues of PrA (active) → Homologues of PrA (inactive)
Compartment: cytosol
Where:
  Homologues of PrA = any of MiLcomp141785_c0_seq1, MiLcomp141785_c0_seq2, MiLcomp141825_c0_seq1
Leads to: step 3, step 2

Step 2: conversion of inactive PHYA into active PHYA
Homologues of PrA (inactive) → Homologues of PrA (active)
Compartment: cytosol
Leads to: step 3, step 1

Step 3: translocation of PHYA from cytosol to nucleoplasm
Homologues of PrA [cytosol] → Homologues of PfrA [nucleoplasm]
Where:
  Homologues of PfrA = any of MiLcomp141785_c0_seq1, MiLcomp141785_c0_seq2, MiLcomp141825_c0_seq1

Step 4: conversion of active PHYB into inactive PHYB
Homologues of PrB (active) → Homologues of PrB (inactive)
Compartment: cytosol
Positive regulators: Far-red light
Where:
  Homologues of PrB = any of MiLcomp143136_c0_seq1, MiLcomp143136_c0_seq2
  Far-red light = photon
Leads to: step 6, step 5

Step 5: conversion of inactive PHYB into active PHYB
Homologues of PrB (inactive) → Homologues of PrB (active)
Compartment: cytosol
Positive regulators: Red light
Inhibitors (-): Homologues of ELF3
Where:
  Red light = photon
  Homologues of ELF3 = any of MiLcomp142297_c0_seq3, MiLcomp142297_c0_seq4, MiLcomp142297_c0_seq1, MiLcomp142297_c0_seq5, MiLcomp142297_c0_seq2, MiLcomp142297_c0_seq6, MiLcomp121458_c0_seq2
Leads to: step 6, step 4

Step 6: translocation of PHYB from cytosol to nucleoplasm
Homologues of PrB [cytosol] → Homologues of PfrB [nucleoplasm]
Where:
  Homologues of PfrB = any of MiLcomp143136_c0_seq1, MiLcomp143136_c0_seq2

Step 7: Expression of ELF3
Outputs: Homologues of ELF3
Compartment: nucleoplasm
Leads to: step 8

Step 8: Expression of PRR95
Outputs: Homologues of PRR95
Compartment: nucleoplasm
Inhibitors (-): Homologues of ELF3
Where:
  Homologues of PRR95 = any of MiLcomp142886_c0_seq1, MiLcomp140120_c0_seq1, MiLcomp141838_c0_seq1, MiLcomp142886_c0_seq2

Step 9: Expression of PRR1/TOC1
Outputs: Homologues of TOC1
Compartment: nucleoplasm
Positive regulators: MiLcomp142917_c0_seq1
Where:
  Homologues of TOC1 = any of MiLcomp142205_c0_seq3, MiLcomp142205_c0_seq4
Leads to: step 12

Step 10: Formation of FKF1:GI complex under blue light
Homologues of FKF1 + MiLcomp142917_c0_seq1 → FKF1:GI
Compartment: nucleoplasm
Catalyst: Homologues of FKF1, blue light photoreceptor activity
Where:
  Homologues of FKF1 = any of MiLcomp141203_c0_seq4, MiLcomp141203_c0_seq2, MiLcomp142973_c1_seq1, MiLcomp141203_c0_seq3, MiLcomp141203_c0_seq1
  FKF1:GI = complex of Homologues of FKF1, MiLcomp142917_c0_seq1
Leads to: step 12

Step 11: Stabilization of ZTL
Homologues of FKF1 + MiLcomp142917_c0_seq1 → FKF1:GI
Compartment: nucleoplasm
Catalyst: Homologues of FKF1, blue light photoreceptor activity
Leads to: step 12

Step 12: ubiquitin mediated degradation of TOC1
Inputs: Homologues of TOC1
Compartment: nucleoplasm
Inhibitors (-): FKF1:GI

Step 13: Expression of PRR37/73
Outputs: 2 Homologues of PRR73
Compartment: nucleoplasm
Where:
  Homologues of PRR73 = any of MiLcomp126187_c0_seq1, MiLcomp125797_c0_seq1, MiLcomp143168_c0_seq5, MiLcomp143168_c0_seq3, MiLcomp143168_c0_seq2, MiLcomp143168_c0_seq1, MiLcomp143168_c0_seq4, MiLcomp143168_c0_seq7

Step 14: ubiquitin mediated degradation of GI protein
Inputs: MiLcomp142917_c0_seq1
Compartment: nucleoplasm
Inhibitors (-): COP1:ELF3
Where:
  COP1:ELF3 = complex of Ghost homologue of COP1, Homologues of ELF3

Participating genes (32): MiLcomp121458_c0_seq2, MiLcomp125797_c0_seq1, MiLcomp126187_c0_seq1, MiLcomp140120_c0_seq1, MiLcomp141203_c0_seq1, MiLcomp141203_c0_seq2, MiLcomp141203_c0_seq3, MiLcomp141203_c0_seq4, MiLcomp141785_c0_seq1, MiLcomp141785_c0_seq2, MiLcomp141825_c0_seq1, MiLcomp141838_c0_seq1, MiLcomp142205_c0_seq3, MiLcomp142205_c0_seq4, MiLcomp142297_c0_seq1, MiLcomp142297_c0_seq2, MiLcomp142297_c0_seq3, MiLcomp142297_c0_seq4, MiLcomp142297_c0_seq5, MiLcomp142297_c0_seq6, MiLcomp142886_c0_seq1, MiLcomp142886_c0_seq2, MiLcomp142917_c0_seq1, MiLcomp142973_c1_seq1, MiLcomp143136_c0_seq1, MiLcomp143136_c0_seq2, MiLcomp143168_c0_seq1, MiLcomp143168_c0_seq2, MiLcomp143168_c0_seq3, MiLcomp143168_c0_seq4, MiLcomp143168_c0_seq5, MiLcomp143168_c0_seq7